Glycerolipid metabolism in Intrasporangium chromatireducens Q5 1
Subsystem of EMBL GEMs Intrasporangium chromatireducens Q5 1, a genome-scale metabolic model of Intrasporangium chromatireducens Q5 1. It holds 3 reactions and 5 genes.
The model file names no subsystems; reactions are grouped by the subsystem or pathway that their identifiers have in BiGG, VMH, KEGG or MetaCyc, so a group may be only a fragment of its pathway.

1. Alcohol dehydrogenase  glycerol  NADP, EC 1.1.1.72
   D-Glyceraldehyde + H+ + NADPH -> Glycerol + NADP+  (cytosol)
   Genes: WP_034718019.1 or WP_034718809.1

2. Dihydroxyacetone kinase, EC 2.7.1.29
   ATP + Dihydroxyacetone -> ADP + Dihydroxyacetone phosphate + H+  (cytosol)
   Genes: WP_081793391.1

3. D-Glyceraldehyde dehydrogenase, EC 1.2.1.3
   D-Glyceraldehyde + H2O + NAD+ -> (R)-Glycerate + 2 H+ + NADH  (cytosol)
   Genes: WP_034714402.1 or WP_034718632.1

Genes: WP_034718019.1, WP_034718809.1, WP_081793391.1, WP_034714402.1, WP_034718632.1